Peptidoglycan biosynthesis in Candidatus Liberibacter africanus PTSAPSY
Subsystem of KBase model GCF_001021085.1, a genome-scale metabolic model of Candidatus Liberibacter africanus PTSAPSY. It holds 7 reactions and 4 genes.
The model file names no subsystems; reactions are grouped by the subsystem or pathway that their identifiers have in BiGG, VMH, KEGG or MetaCyc, so a group may be only a fragment of its pathway.

1. Undecaprenyl-diphosphate phosphohydrolase, EC 3.6.1.27
   H2O + Bactoprenyl diphosphate -> Phosphate + 2 H+ + Undecaprenylphosphate  (cytosol)
   Genes: G293_RS03440
   KEGG R05627

2. UDPMurAc(oyl-L-Ala-D-gamma-Glu-L-Lys-D-Ala-D-Ala):undecaprenyl-phosphate phospho-N-acetylmuramoyl-pentapeptide-transferase, EC 2.7.8.13
   Undecaprenylphosphate + UDPMurAc(oyl-L-Ala-D-gamma-Glu-L-Lys-D-Ala-D-Ala) <-> UMP + MurAc(oyl-L-Ala-D-gamma-Glu-L-Lys-D-Ala-D-Ala)-diphospho- undecaprenol  (cytosol)
   Genes: G293_RS05165
   KEGG R05629

3. UDP-N-acetylmuramoyl-L-alanyl-gamma-D-glutamyl-meso-2,6-diaminopimeloyl-D-alanyl-D-alanine:undecaprenyl-phosphate phospho-N-acetylmuramoyl-pentapeptide-transferase, EC 2.7.8.13
   Undecaprenylphosphate + UDP-N-acetylmuramoyl-L-alanyl-D-glutamyl-6-carboxy-L-lysyl-D-alanyl- D-alanine <-> UMP + Undecaprenyl-diphospho-N-acetylmuramoyl-L-alanyl-D-glutamyl-meso-2-6-diaminopimeloyl-D-alanyl-D-alanine  (cytosol)
   Genes: G293_RS05165
   KEGG R05630

4. UDP-N-acetyl-D-glucosamine:undecaprenyl-diphospho-N-acetylmuramoyl-L-alanyl-gamma-D-glutamyl-meso-2,6-diaminopimeloyl-D-alanyl-D-alanine 4-beta-N-acetylglucosaminlytransferase, EC 2.4.1.227
   UDP-N-acetylglucosamine + Undecaprenyl-diphospho-N-acetylmuramoyl-L-alanyl-D-glutamyl-meso-2-6-diaminopimeloyl-D-alanyl-D-alanine <-> UDP + Undecaprenyl-diphospho-N-acetylmuramoyl--N-acetylglucosamine-L-ala-D-glu-meso-2-6-diaminopimeloyl-D-ala-D-ala  (cytosol)
   Genes: G293_RS05150
   KEGG R05032

5. Undecaprenyl-diphospho-N-acetylmuramoyl-(N-acetylglucosamine)-, EC 6.3.1.2
   ATP + NH3 + Undecaprenyl-diphospho-N-acetylmuramoyl--N-acetylglucosamine-L-ala-D-glu-meso-2-6-diaminopimeloyl-D-ala-D-ala -> ADP + Phosphate + H+ + Undecaprenyl-diphospho-N-acetylmuramoyl-(N-acetylglucosamine)-L-alanyl-D-glutaminyl-meso-2,6-diaminopimeloyl-D-alanyl-D-alanine  (cytosol)
   Genes: G293_RS00280

6. UDP-N-acetyl-D-glucosamine:N-acetyl-alpha-D-muramyl(oyl-L-Ala-gamma-D-Glu-L-Lys-D-Ala-D-Ala)-diphosphoundecaprenol 4-beta-N-acetylglucosaminlytransferase, EC 2.4.1.227
   UDP-N-acetylglucosamine + MurAc(oyl-L-Ala-D-gamma-Glu-L-Lys-D-Ala-D-Ala)-diphospho- undecaprenol <-> UDP + Undecaprenyl-diphospho-N-acetylmuramoyl-(N-acetylglucosamine)-L-alanyl-gamma-D-glutamyl-L-lysyl-D-alanyl-D-alanine  (cytosol)
   Genes: G293_RS05150
   KEGG R05662

7. Undecaprenyl-diphospho-N-acetylmuramoyl-(N-acetylglucosamine)-L-alanyl-gamma-D-glutamyl-L-lysyl-D-alanyl-D-alanine:ammonia ligase (ADP-forming), EC 6.3.5.-
   ATP + NH3 + Undecaprenyl-diphospho-N-acetylmuramoyl-(N-acetylglucosamine)-L-alanyl-gamma-D-glutamyl-L-lysyl-D-alanyl-D-alanine -> ADP + Phosphate + H+ + Undecaprenyl-diphospho-N-acetylmuramoyl-(N-acetylglucosamine)-L-alanyl-D-isoglutaminyl-L-lysyl-D-alanyl-D-alanine  (cytosol)
   Genes: G293_RS00280
   KEGG R05030